crocetin esters biosynthesis

Organism: Solanum tuberosum
Source: PotatoCyc table of 20230103 (computationally predicted pathway/genome database)

Identifier: PWY-5398
Synonyms: crocin biosynthesis
Pathway class: Apocarotenoid Biosynthesis
Linked pathways: crocetin -> crocetin biosynthesis
Expected taxonomic range: Rubiaceae; Iridaceae
Expected taxonomic range: Rubiaceae; Iridaceae
References: PMID 15605174, 16448211

Summary (from the reference record of this pathway):
General Information: Saffron is characterized by its color, bitter taste and fragrance. All three attributes of this extremely expensive spice are due in large part to products of the degradation of the carotenoid zeaxanthin. The color is mainly due to a number of carotenoid glycosides derived from crocetin (this pathway). In contrast, picrocrocin is largely responsible for the bitter taste of this spice, whereas safranal is at the main constituent of its aroma (see crocetin biosynthesis). Crocetin is an insoluble aglycone compound, which, through sequential glucosylation, is converted to the soluble crocin. It is this carotenoid dye that gives food a rich golden-yellow hue. Crocetin can be converted by saffron cell suspension cultures into several glycosyl esters, which, in addition to those shown on the pathway diagram, include esters of the rare trisaccharide neapolitanose (O-β-D-glucopyranosyl-(1->2)-O-[β-D-glucopyranosyl-(1->6)]-β-D-glucose) in the compounds crocetin dineapolitanose ester, crocetin neapolitanose gentiobiosyl ester and crocetin neapolitanose glucosyl ester. Finally, although this pathway only present the most common all-trans compounds, cis isomers have also been identified [PMID 16448211]. In vivo, crocin is the most abundant pigment found in the stigma of saffron and the fruit of Gardenia jasmonoides [PMID 16448211]. Enzymes of the pathway: Several enzymes have been identified that catalyze the glucosylation of crocetin. The only one, however, that has been cloned is the Crocus sativus crocetin glucosyltransferase [PMID 15605174]. This enzyme was shown to catalyze the glucosylation of crocetin. Although the exact nature of the products formed by this enzyme remain to be unequivocally confirmed, the enzyme was shown to catalyze specifically the glucosylation of crocetin, crocetin monoglucosyl ester and crocetin monogentiobiosyl ester [PMID 15605174]. It is currently believed that more than one glucosyltransferase catalyze the glucosylation of crocetin.

Steps:
1. UDP-α-D-glucose + crocetin => crocetin monoglucosyl ester + UDP (EC 2.4.1.271; RXN-8471)
   enzyme: crocetin glucosyltransferase, encoded by Soltu.DM.01G021050, Soltu.DM.01G021120, Soltu.DM.02G010990, Soltu.DM.05G016730, Soltu.DM.05G018260, Soltu.DM.06G006810, Soltu.DM.09G029800, Soltu.DM.09G029810, Soltu.DM.09G029840, Soltu.DM.09G029850, Soltu.DM.09G029900, Soltu.DM.09G029910, Soltu.DM.09G029930, Soltu.DM.09G029940, Soltu.DM.09G029950, Soltu.DM.12G002510, Soltu.DM.12G002520, Soltu.DM.12G002540
2. UDP-α-D-glucose + crocetin monoglucosyl ester => crocetin diglucosyl ester + UDP (EC 2.4.1.271; RXN-8473)
   enzyme: β-D-glucosyl crocetin glucosyltransferase, encoded by Soltu.DM.01G021050, Soltu.DM.01G021120, Soltu.DM.02G010990, Soltu.DM.05G016730, Soltu.DM.05G018260, Soltu.DM.06G006810, Soltu.DM.09G029800, Soltu.DM.09G029810, Soltu.DM.09G029840, Soltu.DM.09G029850, Soltu.DM.09G029900, Soltu.DM.09G029910, Soltu.DM.09G029930, Soltu.DM.09G029940, Soltu.DM.09G029950, Soltu.DM.12G002510, Soltu.DM.12G002520, Soltu.DM.12G002540
3. UDP-α-D-glucose + crocetin diglucosyl ester => H+ + crocetin gentiobiosylglucosyl ester + UDP (EC 2.4.1.330; RXN-8474)
   enzyme: bis(β-D-glucosyl) crocetin 6'-glucosyltransferase, encoded by Soltu.DM.01G034870, Soltu.DM.02G009030, Soltu.DM.03G011430, Soltu.DM.05G025980, Soltu.DM.05G025990, Soltu.DM.07G012470, Soltu.DM.10G028370, Soltu.DM.11G005480, Soltu.DM.11G005490, Soltu.DM.11G005500, Soltu.DM.11G005510, Soltu.DM.11G005520, Soltu.DM.11G005530, Soltu.DM.11G005540, Soltu.DM.11G005580, Soltu.DM.11G005590, Soltu.DM.11G005600, Soltu.DM.11G005610, Soltu.DM.11G005630, Soltu.DM.11G005660, Soltu.DM.11G005690, Soltu.DM.11G005700, Soltu.DM.11G005710, Soltu.DM.11G005720, Soltu.DM.11G005730, Soltu.DM.11G005780, Soltu.DM.11G005800, Soltu.DM.11G005840, Soltu.DM.11G005860, Soltu.DM.11G005900, Soltu.DM.11G005910, Soltu.DM.11G005920, Soltu.DM.11G005960, Soltu.DM.11G005970
4. UDP-α-D-glucose + crocetin monoglucosyl ester => H+ + crocetin monogentiobiosyl ester + UDP (EC 2.4.1.330; RXN-8472)
   enzyme: β-D-glucosyl crocetin 6'- glucosyltransferase, encoded by Soltu.DM.01G034870, Soltu.DM.02G009030, Soltu.DM.03G011430, Soltu.DM.05G025980, Soltu.DM.05G025990, Soltu.DM.07G012470, Soltu.DM.10G028370, Soltu.DM.11G005480, Soltu.DM.11G005490, Soltu.DM.11G005500, Soltu.DM.11G005510, Soltu.DM.11G005520, Soltu.DM.11G005530, Soltu.DM.11G005540, Soltu.DM.11G005580, Soltu.DM.11G005590, Soltu.DM.11G005600, Soltu.DM.11G005610, Soltu.DM.11G005630, Soltu.DM.11G005660, Soltu.DM.11G005690, Soltu.DM.11G005700, Soltu.DM.11G005710, Soltu.DM.11G005720, Soltu.DM.11G005730, Soltu.DM.11G005780, Soltu.DM.11G005800, Soltu.DM.11G005840, Soltu.DM.11G005860, Soltu.DM.11G005900, Soltu.DM.11G005910, Soltu.DM.11G005920, Soltu.DM.11G005960, Soltu.DM.11G005970
   follows step 1
5. UDP-α-D-glucose + crocetin monogentiobiosyl ester => crocetin gentiobiosylglucosyl ester + UDP (EC 2.4.1.271; RXN-8475)
   enzyme: gentiobiosyl crocetin glucosyltransferase, encoded by Soltu.DM.01G021050, Soltu.DM.01G021120, Soltu.DM.02G010990, Soltu.DM.05G016730, Soltu.DM.05G018260, Soltu.DM.06G006810, Soltu.DM.09G029800, Soltu.DM.09G029810, Soltu.DM.09G029840, Soltu.DM.09G029850, Soltu.DM.09G029900, Soltu.DM.09G029910, Soltu.DM.09G029930, Soltu.DM.09G029940, Soltu.DM.09G029950, Soltu.DM.12G002510, Soltu.DM.12G002520, Soltu.DM.12G002540
6. UDP-α-D-glucose + crocetin gentiobiosylglucosyl ester => crocin + UDP + H+ (EC 2.4.1.330; RXN-8476)
   enzyme: β-D-gentiobiosyl β-D-glucosyl crocetin 6'-glucosyltransferase, encoded by Soltu.DM.01G034870, Soltu.DM.02G009030, Soltu.DM.03G011430, Soltu.DM.05G025980, Soltu.DM.05G025990, Soltu.DM.07G012470, Soltu.DM.10G028370, Soltu.DM.11G005480, Soltu.DM.11G005490, Soltu.DM.11G005500, Soltu.DM.11G005510, Soltu.DM.11G005520, Soltu.DM.11G005530, Soltu.DM.11G005540, Soltu.DM.11G005580, Soltu.DM.11G005590, Soltu.DM.11G005600, Soltu.DM.11G005610, Soltu.DM.11G005630, Soltu.DM.11G005660, Soltu.DM.11G005690, Soltu.DM.11G005700, Soltu.DM.11G005710, Soltu.DM.11G005720, Soltu.DM.11G005730, Soltu.DM.11G005780, Soltu.DM.11G005800, Soltu.DM.11G005840, Soltu.DM.11G005860, Soltu.DM.11G005900, Soltu.DM.11G005910, Soltu.DM.11G005920, Soltu.DM.11G005960, Soltu.DM.11G005970
   follows step 3

Genes (52): Soltu.DM.01G021050, Soltu.DM.01G021120, Soltu.DM.02G010990, Soltu.DM.05G016730, Soltu.DM.05G018260, Soltu.DM.06G006810, Soltu.DM.09G029800, Soltu.DM.09G029810, Soltu.DM.09G029840, Soltu.DM.09G029850, Soltu.DM.09G029900, Soltu.DM.09G029910, Soltu.DM.09G029930, Soltu.DM.09G029940, Soltu.DM.09G029950, Soltu.DM.12G002510, Soltu.DM.12G002520, Soltu.DM.12G002540, Soltu.DM.01G034870, Soltu.DM.02G009030, Soltu.DM.03G011430, Soltu.DM.05G025980, Soltu.DM.05G025990, Soltu.DM.07G012470, Soltu.DM.10G028370, Soltu.DM.11G005480, Soltu.DM.11G005490, Soltu.DM.11G005500, Soltu.DM.11G005510, Soltu.DM.11G005520, Soltu.DM.11G005530, Soltu.DM.11G005540, Soltu.DM.11G005580, Soltu.DM.11G005590, Soltu.DM.11G005600, Soltu.DM.11G005610, Soltu.DM.11G005630, Soltu.DM.11G005660, Soltu.DM.11G005690, Soltu.DM.11G005700, Soltu.DM.11G005710, Soltu.DM.11G005720, Soltu.DM.11G005730, Soltu.DM.11G005780, Soltu.DM.11G005800, Soltu.DM.11G005840, Soltu.DM.11G005860, Soltu.DM.11G005900, Soltu.DM.11G005910, Soltu.DM.11G005920, Soltu.DM.11G005960, Soltu.DM.11G005970
